Organism: Martelella mediterranea DSM 17316. Proteins placed by automatic annotation (unreviewed entries).

Member: apolipoprotein N-acyltransferase (EC 2.3.1.269). Genes: lnt (Mame_03901, A0A1U9Z6J9)
  N-terminal S-1,2-diacyl-sn-glyceryl-L-cysteinyl-[lipoprotein] + a glycerophospholipid = N-acyl-S-1,2-diacyl-sn-glyceryl-L-cysteinyl-[lipoprotein] + a 2-acyl-sn-glycero-3-phospholipid + H(+) [RHEA:48228]

Pathway: lipoprotein biosynthesis (N-acyl transfer) (protein modification) in Martelella mediterranea DSM 17316.
